# Carbon fixation in photosynthetic organisms - Antarctobacter heliothermus
KEGG pathway aht00710
Organism: Antarctobacter heliothermus (Prokaryotes > Bacteria > Alphaproteobacteria > Antarctobacter)
Derived from the reference map by orthology, which does not show that the pathway is active here.
Class: Metabolism > Energy metabolism

CAM (Crassulacean acid metabolism), light (module M00169, complete in this genome):
(1) (S)-Malate <=> Pyruvate + CO2. (S)-Malate + NADP+ <=> Pyruvate + CO2 + NADPH + H+ (R00216, EC 1.1.1.40). Catalysed by malate dehydrogenase (oxaloacetate-decarboxylating)(NADP+): maeB (ANTHELSMS3_00373), tme (ANTHELSMS3_01019).
(2) Pyruvate => Phosphoenolpyruvate. ATP + Pyruvate + Orthophosphate <=> AMP + Phosphoenolpyruvate + Diphosphate (R00206, EC 2.7.9.1). Catalysed by pyruvate, orthophosphate dikinase: ppdK (ANTHELSMS3_04000).

Reductive pentose phosphate cycle (Calvin cycle) (module M00165, partly present):
(1) CO2 + D-Ribulose 1,5-bisphosphate => 3-Phospho-D-glycerate. Reaction R00024. No gene is listed for this step.
(2) 3-Phospho-D-glycerate => 3-Phospho-D-glyceroyl phosphate. ATP + 3-Phospho-D-glycerate <=> ADP + 3-Phospho-D-glyceroyl phosphate (R01512, EC 2.7.2.3). Catalysed by phosphoglycerate kinase: pgk (ANTHELSMS3_03045).
(3) 3-Phospho-D-glyceroyl phosphate => D-Glyceraldehyde 3-phosphate. D-Glyceraldehyde 3-phosphate + Orthophosphate + NAD+ <=> 3-Phospho-D-glyceroyl phosphate + NADH + H+ (R01061, EC 1.2.1.12). Catalysed by glyceraldehyde 3-phosphate dehydrogenase (phosphorylating): ANTHELSMS3_02907, ANTHELSMS3_03335.
(4) D-Glyceraldehyde 3-phosphate <=> Glycerone phosphate (R01015, EC 5.3.1.1). Catalysed by triosephosphate isomerase (TIM): tpiA (ANTHELSMS3_03277).
(5) D-Glyceraldehyde 3-phosphate + Glycerone phosphate => D-Fructose 1,6-bisphosphate. D-Fructose 1,6-bisphosphate <=> Glycerone phosphate + D-Glyceraldehyde 3-phosphate (R01068, EC 4.1.2.13). Catalysed by fructose-bisphosphate aldolase, class I: fda (ANTHELSMS3_02818).
(6) D-Fructose 1,6-bisphosphate => D-Fructose 6-phosphate. D-Fructose 1,6-bisphosphate + H2O <=> D-Fructose 6-phosphate + Orthophosphate (R00762, EC 3.1.3.11). Catalysed by fructose-1,6-bisphosphatase I: fbp (ANTHELSMS3_01891); fructose-1,6-bisphosphatase II / sedoheptulose-1,7-bisphosphatase: glpX (ANTHELSMS3_02632).
(7) D-Fructose 6-phosphate + D-Glyceraldehyde 3-phosphate <=> D-Erythrose 4-phosphate + D-Xylulose 5-phosphate (R01067, EC 2.2.1.1). Catalysed by transketolase: tktA (ANTHELSMS3_03603), ANTHELSMS3_02354, tktB (ANTHELSMS3_02355).
(8) D-Erythrose 4-phosphate + Glycerone phosphate => Sedoheptulose 1,7-bisphosphate. Sedoheptulose 1,7-bisphosphate <=> Glycerone phosphate + D-Erythrose 4-phosphate (R01829, EC 4.1.2.13). Catalysed by fructose-bisphosphate aldolase, class I: fda.
(9) From the product of step 7: D-Erythrose 4-phosphate + D-Fructose 6-phosphate => Sedoheptulose 7-phosphate + D-Glyceraldehyde 3-phosphate. Sedoheptulose 7-phosphate + D-Glyceraldehyde 3-phosphate <=> D-Erythrose 4-phosphate + D-Fructose 6-phosphate (R08575, EC 2.2.1.2). Catalysed by transaldolase: tal (ANTHELSMS3_01892).
(10) From the product of step 8: Sedoheptulose 1,7-bisphosphate => Sedoheptulose 7-phosphate. Sedoheptulose 1,7-bisphosphate + H2O <=> Sedoheptulose 7-phosphate + Orthophosphate (R01845, EC 3.1.3.11, 3.1.3.37). Catalysed by fructose-1,6-bisphosphatase II / sedoheptulose-1,7-bisphosphatase: glpX.
(11) Sedoheptulose 7-phosphate + D-Glyceraldehyde 3-phosphate <=> D-Ribose 5-phosphate + D-Xylulose 5-phosphate (R01641, EC 2.2.1.1). Catalysed by transketolase: tktA, ANTHELSMS3_02354, tktB.
(12) D-Ribose 5-phosphate <=> D-Ribulose 5-phosphate (R01056, EC 5.3.1.6). Catalysed by ribose 5-phosphate isomerase A: rpiA (ANTHELSMS3_04244); ribose 5-phosphate isomerase B: rpiB (ANTHELSMS3_00822).
(13) From the product of step 11: D-Xylulose 5-phosphate => D-Ribulose 5-phosphate. D-Ribulose 5-phosphate <=> D-Xylulose 5-phosphate (R01529, EC 5.1.3.1). Catalysed by ribulose-phosphate 3-epimerase: rpe (ANTHELSMS3_02157).
(14) D-Ribulose 5-phosphate => D-Ribulose 1,5-bisphosphate. Reaction R01523. No gene is listed for this step.

Further reactions:
- Oxaloacetate => (S)-Malate. (S)-Malate + NAD+ <=> Oxaloacetate + NADH + H+ (R00342, EC 1.1.1.37). Catalysed by malate dehydrogenase: ANTHELSMS3_02124.
- Oxaloacetate => Phosphoenolpyruvate. ATP + Oxaloacetate <=> ADP + Phosphoenolpyruvate + CO2 (R00341, EC 4.1.1.49). Catalysed by phosphoenolpyruvate carboxykinase (ATP): pckA (ANTHELSMS3_00709).

Modules complete in this genome:
- CAM (Crassulacean acid metabolism), light (M00169)
